Peroxisome - Dendrobium catenatum
KEGG pathway dct04146
Organism: Dendrobium catenatum (Eukaryotes > Plants > Monocots > Orchid family)
Genes are placed on KEGG's reference pathway by orthology. The organism may not use every step.
Class: Cellular Processes > Transport and catabolism

Peroxisomes are essential organelles that play a key role in redox signalling and lipid homeostasis. They contribute to many crucial metabolic processes such as fatty acid oxidation, biosynthesis of ether lipids and free radical detoxification. The biogenesis of peroxisomes starts with the early peroxins PEX3, PEX16 and PEX19 and proceeds via several steps. The import of membrane proteins into peroxisomes needs PEX19 for recognition, targeting and insertion via docking at PEX3. Matrix proteins in the cytosol are recognized by peroxisomal targeting signals (PTS) and transported to the docking complex at the peroxisomal membrane. Peroxisomes' deficiencies lead to severe and often fatal inherited peroxisomal disorders (PD). PDs are usually classified in two groups. The first group is disorders of peroxisome biogenesis which include Zellweger syndrome, and the second group is single peroxisomal enzyme deficiencies.

Interactions and regulation (reference wiring, genes placed by orthology):
- Key: -> activation, -| inhibition, => induced expression, =| repressed expression, --- binding, -+- dissociation, ..> indirect effect, -/- lost interaction, ... state change.
- 110109464 [PEX1] is linked to 110094005 [PEX6] (relation type not given)
- 110116499 [PEX7] is linked to 110105720 [PEX5] (relation type not given)
- 110105720 [PEX5] is linked to 110096504 [PEX14] (relation type not given)
- 110116507 [PEX13] is linked to 110096504 [PEX14] (relation type not given)

Genes:
- 110097151: peroxisome biogenesis protein 16 [K13335]
- 110103956: peroxisome biogenesis protein 3-1 isoform X1 [K13336]
- 110113161: peroxisome biogenesis protein 19-2 [K13337]
- 110109464: peroxisome biogenesis protein 1 isoform X1 [K13338; EC 3.6.4.-]
- 110094005: peroxisome biogenesis protein 6 isoform X1 [K13339; EC 3.6.4.-]
- 110116499: peroxisome biogenesis protein 7 [K13341]
- 110105720: peroxisome biogenesis protein 5 [K13342]
- 110096504: peroxisomal membrane protein PEX14 isoform X1 [K13343]
- 110116507: peroxisomal membrane protein 13 [K13344]
- 110096289: peroxisome biogenesis protein 12 isoform X1 [K13345]
- 110092227: peroxisome biogenesis factor 10 isoform X2 [K13346; EC 2.3.2.27]
- 110095193: peroxisome biogenesis protein 2 [K06664; EC 2.3.2.27, 2.3.2.36]
- 110112793: peroxisomal membrane protein PMP22 [K13347]
- 110112552: protein sym-1 [K13347]
- 110112827: peroxisomal membrane protein PMP22 [K13347]
- 110114095: uncharacterized protein LOC110114095 [K13348]
- 110094975: protein Mpv17 isoform X1 [K13348]
- 110106472: protein SYM1 isoform X1 [K13348]
- 110092088: protein Mpv17 [K13348]
- 110096157: protein SYM1 [K13348]
- 110094157: peroxisomal nicotinamide adenine dinucleotide carrier isoform X1 [K13354]
- 110114150: peroxisomal nicotinamide adenine dinucleotide carrier isoform X1 [K13354]
- 110114604: 2-hydroxyacyl-CoA lyase [K12261; EC 4.1.2.63]
- 114579507: 2-hydroxyacyl-CoA lyase 1-like [K12261; EC 4.1.2.63]
- 110109674: phytanoyl-CoA dioxygenase [K00477; EC 1.14.11.18]
- 110096204: peroxisomal acyl-coenzyme A oxidase 1 [K00232; EC 1.3.3.6]
- 110093875: acyl-coenzyme A oxidase 4, peroxisomal-like [K00232; EC 1.3.3.6]
- 110103008: acyl-coenzyme A oxidase, peroxisomal [K00232; EC 1.3.3.6]
- 110096114: acyl-coenzyme A oxidase 4, peroxisomal-like [K00232; EC 1.3.3.6]
- 110113353: acyl-coenzyme A oxidase 4, peroxisomal [K00232; EC 1.3.3.6]
- 110094404: acyl-coenzyme A oxidase 3, peroxisomal [K00232; EC 1.3.3.6]
- 110101665: 3-ketoacyl-CoA thiolase 1, peroxisomal isoform X1 [K07513; EC 2.3.1.16]
- 110097354: 3-ketoacyl-CoA thiolase 2, peroxisomal [K07513; EC 2.3.1.16]
- 110116176: peroxisomal 2,4-dienoyl-CoA reductase-like [K13237; EC 1.3.1.124]
- 110096616: peroxisomal 2,4-dienoyl-CoA reductase isoform X1 [K13237; EC 1.3.1.124]
- 110103734: peroxisomal 2,4-dienoyl-CoA reductase [K13237; EC 1.3.1.124]
- 110102333: delta(3,5)-Delta(2,4)-dienoyl-CoA isomerase, peroxisomal [K12663; EC 5.3.3.21]
- 110113850: ABC transporter D family member 1 [K25819; EC 7.6.2.4]
- 110093577: long chain acyl-CoA synthetase 4 [K01897; EC 6.2.1.3]
- 110108365: long chain acyl-CoA synthetase 2 [K01897; EC 6.2.1.3]
- 110107734: probable acyl-activating enzyme 16, chloroplastic isoform X1 [K01897; EC 6.2.1.3]
- 110116238: long chain acyl-CoA synthetase 9, chloroplastic [K01897; EC 6.2.1.3]
- 110106132: long chain acyl-CoA synthetase 1 [K01897; EC 6.2.1.3]
- 110100844: long chain acyl-CoA synthetase 6, peroxisomal-like [K01897; EC 6.2.1.3]
- 110100226: long chain acyl-CoA synthetase 4 [K01897; EC 6.2.1.3]
- 110112749: long chain acyl-CoA synthetase 6, peroxisomal isoform X1 [K01897; EC 6.2.1.3]
- 110102015: nudix hydrolase 19, chloroplastic [K03426; EC 3.6.1.22]
- 110113330: malonyl-CoA decarboxylase, mitochondrial isoform X1 [K01578; EC 4.1.1.9]
- 110107560: alcohol-forming fatty acyl-CoA reductase-like [K13356; EC 1.2.1.84]
- 110114627: fatty acyl-CoA reductase 8-like [K13356; EC 1.2.1.84]
- 110112054: alcohol-forming fatty acyl-CoA reductase [K13356; EC 1.2.1.84]
- 110114508: fatty acyl-CoA reductase 3 [K13356; EC 1.2.1.84]
- 110114642: fatty acyl-CoA reductase 3 [K13356; EC 1.2.1.84]
- 110099876: fatty acyl-CoA reductase 8-like [K13356; EC 1.2.1.84]
- 110103179: fatty acyl-CoA reductase 2-like [K13356; EC 1.2.1.84]
- 110092925: probable fatty acyl-CoA reductase 4 [K13356; EC 1.2.1.84]
- 110114509: fatty acyl-CoA reductase 3-like [K13356; EC 1.2.1.84]
- 110113415: mevalonate kinase [K00869; EC 2.7.1.36]
- 110092540: serine--glyoxylate aminotransferase [K00830; EC 2.6.1.44, 2.6.1.45, 2.6.1.51]
- 110092234: cytosolic isocitrate dehydrogenase [NADP] [K00031; EC 1.1.1.42]
- 110100741: cytosolic isocitrate dehydrogenase [NADP] [K00031; EC 1.1.1.42]
- 110108482: cytosolic isocitrate dehydrogenase [NADP]-like [K00031; EC 1.1.1.42]
- 110093473: probable sarcosine oxidase [K00306; EC 1.5.3.1, 1.5.3.7]
- 110110148: probable sarcosine oxidase [K00306; EC 1.5.3.1, 1.5.3.7]
- 110099560: hydroxymethylglutaryl-CoA lyase, mitochondrial [K01640; EC 4.1.3.4]
- 110106811: hydroxymethylglutaryl-CoA lyase, mitochondrial isoform X1 [K01640; EC 4.1.3.4]
- 110116446: peroxisomal (S)-2-hydroxy-acid oxidase [K11517; EC 1.1.3.15]
- 110097286: (S)-2-hydroxy-acid oxidase GLO1 [K11517; EC 1.1.3.15]
- 110103383: peroxisomal (S)-2-hydroxy-acid oxidase GLO5 [K11517; EC 1.1.3.15]
- 110108141: peroxisomal (S)-2-hydroxy-acid oxidase GLO4 [K11517; EC 1.1.3.15]
- 110095858: catalase isozyme 1 [K03781; EC 1.11.1.6]
- 110114941: catalase isozyme 1 [K03781; EC 1.11.1.6]
- 110114360: catalase isozyme A [K03781; EC 1.11.1.6]
- 110113429: superoxide dismutase [Cu-Zn] 4A [K04565; EC 1.15.1.1]
- 110092828: superoxide dismutase [Cu-Zn], chloroplastic-like isoform X2 [K04565; EC 1.15.1.1]
- 110097926: superoxide dismutase [Cu-Zn], chloroplastic [K04565; EC 1.15.1.1]
- 110111028: superoxide dismutase [Cu-Zn] 2 isoform X3 [K04565; EC 1.15.1.1]
- 110105006: superoxide dismutase [Fe], chloroplastic [K04564; EC 1.15.1.1]
- 110108069: superoxide dismutase [Mn], mitochondrial [K04564; EC 1.15.1.1]
- 110096327: superoxide dismutase [Fe] 2, chloroplastic [K04564; EC 1.15.1.1]
- 110115026: xanthine dehydrogenase [K00106; EC 1.17.1.4, 1.17.3.2]
- 110104710: tropinone reductase-like 3 [K11147; EC 1.1.-.-]
